# Cyanoamino acid metabolism - Oceanobacillus kimchii
KEGG pathway okm00460
Organism: Oceanobacillus kimchii (Prokaryotes > Bacteria > Bacilli > Oceanobacillus)
Projected from a reference pathway through KEGG orthologs, so not all of it need apply to this organism.
Only part of this genome's gene assignments is listed here.
Class: Metabolism > Metabolism of other amino acids

Reactions:
- Dhurrin => (S)-4-Hydroxymandelonitrile. Dhurrin + H2O <=> (S)-4-Hydroxymandelonitrile + beta-D-Glucose (R10035, EC 3.2.1.21). Catalysed by beta-glucosidase: ACN6MR_02670.
- Glycine <=> L-Serine. 5,10-Methylenetetrahydrofolate + Glycine + H2O <=> Tetrahydrofolate + L-Serine (R00945, EC 2.1.2.1). Catalysed by glycine hydroxymethyltransferase: glyA (ACN6MR_15420).
- Prunasin => Mandelonitrile. Prunasin + H2O <=> Mandelonitrile + D-Glucose (R02558, EC 3.2.1.21). Catalysed by beta-glucosidase: ACN6MR_02670.
- Amygdalin => Prunasin. Prunasin + D-Glucose <=> Amygdalin + H2O (R02985, EC 3.2.1.21). Catalysed by beta-glucosidase: ACN6MR_02670.
- Lotaustralin => (2R)-2-Hydroxy-2-methylbutanenitrile. Lotaustralin + H2O <=> (2R)-2-Hydroxy-2-methylbutanenitrile + beta-D-Glucose (R10039, EC 3.2.1.21). Catalysed by beta-glucosidase: ACN6MR_02670.
- Linamarin => Acetone cyanohydrin. Linamarin + H2O <=> Acetone cyanohydrin + beta-D-Glucose (R10040, EC 3.2.1.21). Catalysed by beta-glucosidase: ACN6MR_02670.
